# Base excision repair - Heyndrickxia sporothermodurans
KEGG pathway hspo03410
Organism: Heyndrickxia sporothermodurans (Prokaryotes > Bacteria > Bacilli > Heyndrickxia)
Derived from the reference map by orthology, which does not show that the pathway is active here.
Only part of this genome's gene assignments is listed here.
Class: Genetic Information Processing > Replication and repair

[Genes]
* xth (JGZ69_18255): exodeoxyribonuclease III [K01142; EC 3.1.11.2]
* ligA (JGZ69_05175): DNA ligase (NAD+) [K01972; EC 6.5.1.2]
* polA (JGZ69_14935): DNA polymerase I [K02335; EC 2.7.7.7]
* mutY (JGZ69_01745): A/G-specific adenine glycosylase [K03575; EC 3.2.2.31]
* mug (JGZ69_19765): double-stranded uracil-DNA glycosylase [K03649; EC 3.2.2.28]
* recJ (JGZ69_15465): single-stranded-DNA-specific exonuclease [K07462; EC 3.1.-.-]
* mutM (JGZ69_14940): formamidopyrimidine-DNA glycosylase [K10563; EC 3.2.2.23, 4.2.99.18]
* nth (JGZ69_17335): endonuclease III [K10773; EC 3.2.2.-, 4.2.99.18]
